Organism: Spizaetus tyrannus. Proteins placed by automatic annotation (unreviewed entries).

Sub-pathway: succinyl-CoA from propanoyl-CoA
Step 1 of 3: propionyl-CoA carboxylase (EC 6.4.1.3). Genes: Pcca (SPITYR_R10361, A0A7L0C5V4)
  propanoyl-CoA + hydrogencarbonate + ATP = (S)-methylmalonyl-CoA + ADP + phosphate + H(+) [RHEA:23720]
  butanoyl-CoA + hydrogencarbonate + ATP = (2S)-ethylmalonyl-CoA + ADP + phosphate + H(+) [RHEA:59520]

Pathway: propanoyl-CoA degradation (metabolic intermediate metabolism) in Spizaetus tyrannus.
